Glycosaminoglycan biosynthesis - keratan sulfate - Molothrus aeneus (bronzed cowbird)
KEGG pathway maen00533
Organism: Molothrus aeneus (bronzed cowbird) (Eukaryotes > Animals > Birds > Passeriformes)
Derived from the reference map by orthology, which does not show that the pathway is active here.
Only part of this genome's gene assignments is listed here.
Class: Metabolism > Glycan biosynthesis and metabolism

Genes:
  FUT8 (136557770): glycoprotein 6-alpha-L-fucosyltransferase [K00717; EC 2.4.1.68]
  B3GNT2 (136554427): N-acetyllactosaminide beta-1,3-N-acetylglucosaminyltransferase [K00741; EC 2.4.1.149]
  ST3GAL3 (136559910): N-acetyllactosaminide alpha-2,3-sialyltransferase (sialyltransferase 6) [K00781; EC 2.4.3.6]
  CHST1 (136558312): keratan sulfate 6-sulfotransferase 1 [K01022; EC 2.8.2.21]
  ST3GAL2 (136561338): beta-galactoside alpha-2,3-sialyltransferase (sialyltransferase 4B) [K03368; EC 2.4.3.2, 2.4.3.4]
  CHST2 (136560526): carbohydrate 6-sulfotransferase 2 [K04745; EC 2.8.2.-]
  CHST4 (136561307): carbohydrate 6-sulfotransferase 4 [K04746; EC 2.8.2.-]
  B4GALT1 (136568984): beta-1,4-galactosyltransferase 1 [K07966; EC 2.4.1.22, 2.4.1.90, 2.4.1.38, 2.4.1.-]
  B4GALT2 (136560385): beta-1,4-galactosyltransferase 2 [K07967; EC 2.4.1.22, 2.4.1.90, 2.4.1.38, 2.4.1.-]
  B4GALT3 (136568371): beta-1,4-galactosyltransferase 3 [K07968; EC 2.4.1.90, 2.4.1.38, 2.4.1.-]
  136569016: beta-1,4-galactosyltransferase 3 [K07968; EC 2.4.1.90, 2.4.1.38, 2.4.1.-]
  B3GNT7 (136560704): beta-1,3-N-acetylglucosaminyltransferase 7 [K09664; EC 2.4.1.-]
  136561399: carbohydrate 6-sulfotransferase 6 [K09671; EC 2.8.2.-]
